A KEGG organism pathway
Organism: Novilysobacter ciconiae (Prokaryotes > Bacteria > other Gammaproteobacteria > Novilysobacter)
The steps and any description are KEGG's general ones. This genome's genes are matched to them by orthology.
Only part of this genome's gene assignments is listed here.

Reaction sequence 1 (genes listed for only part of it)
1. D-Glucose 1-phosphate => dTDP-glucose. dTTP + D-Glucose 1-phosphate <=> Diphosphate + dTDP-glucose (R02328, EC 2.7.7.24). Catalysed by glucose-1-phosphate thymidylyltransferase: rfbA (INQ41_04435).
2. dTDP-glucose => dTDP-4-oxo-6-deoxy-D-glucose. dTDP-glucose <=> dTDP-4-oxo-6-deoxy-D-glucose + H2O (R06513, EC 4.2.1.46). Catalysed by dTDP-glucose 4,6-dehydratase: rfbB (INQ41_04430).
3. dTDP-4-oxo-6-deoxy-D-glucose => dTDP-4-dehydro-beta-L-rhamnose. Reaction R06514.
4. dTDP-4-dehydro-beta-L-rhamnose => dTDP-L-rhamnose. dTDP-L-rhamnose + NADP+ <=> dTDP-4-dehydro-beta-L-rhamnose + NADPH + H+ (R02777, EC 1.1.1.133). Catalysed by dTDP-4-dehydrorhamnose reductase: rfbD (INQ41_04440).

Further reactions
- D-Glucose 1-phosphate <=> D-Glucose 6-phosphate (R08639, EC 5.4.2.2). Catalysed by phosphoglucomutase: INQ41_07145; phosphomannomutase / phosphoglucomutase: INQ41_00820.
- 1D-myo-Inositol 3-phosphate => myo-Inositol. 1D-myo-Inositol 3-phosphate + H2O <=> myo-Inositol + Orthophosphate (R01187, EC 3.1.3.25). Catalysed by myo-inositol-1(or 4)-monophosphatase: INQ41_05020.

This pathway is Streptomycin biosynthesis - Novilysobacter ciconiae.
KEGG pathway lcic00521
Class: Metabolism > Biosynthesis of other secondary metabolites
